Organism: Pseudoalteromonas arctica. Proteins placed by automatic annotation (unreviewed entries).

Member: aconitate hydratase (EC 4.2.1.3); 2-methylisocitrate dehydratase (EC 4.2.1.99). Genes: acnB (HHO47_05985, A0A7Y0DRV0)
  citrate = D-threo-isocitrate [RHEA:10336]
  (2S,3R)-3-hydroxybutane-1,2,3-tricarboxylate = 2-methyl-cis-aconitate + H2O [RHEA:17941]
Member: methylisocitrate lyase (EC 4.1.3.30). Genes: prpB (HHO47_01345, A0A7Y0DQ25)
  (2S,3R)-3-hydroxybutane-1,2,3-tricarboxylate = pyruvate + succinate [RHEA:16809]

Pathway: propanoate degradation (organic acid metabolism) in Pseudoalteromonas arctica.
